Pathway: Amphetamine addiction - Ochotona curzoniae (black-lipped pika)
KEGG pathway ocz05031
Organism: Ochotona curzoniae (black-lipped pika) (Eukaryotes > Animals > Mammals > Lagomorpha)
Genes are placed on KEGG's reference pathway by orthology. The organism may not use every step.
Class: Human Diseases > Substance dependence

[Interactions and regulation (reference wiring, genes placed by orthology)]
Dopamine activates DRD1.
PRKCA/PRKCB/PRKCG activates SLC6A3.
SLC6A3 binds STX1A/121167987 [STX1A].
L-Glutamate activates GRIN1 group (GRIN1, GRIN2A, GRIN2C, GRIN2D, GRIN3A, GRIN3B) and GRIA1 group (GRIA1, GRIA2, GRIA3, GRIA4).
Calcium cation binds CALML3 group (CALML3, CALML5, CALML4, CALM1, CALM3, CALM2).
CALML3 group activates CAMK2B group (CAMK2B, CAMK2D, CAMK2G, CAMK2A, CAMK4).
CAMK2B group activates CREB1 group (CREB1, ATF2, ATF4, CREB3, CREB3L1, CREB3L3, CREB3L4, CREB3L2, CREB5, ATF6B, 121168141 [ATF2], 121166463 [CREB3]).
CREB1 group induces expression of PDYN, ARC and FOS.
Amfetamine (INN) activates TH.
Amfetamine (INN) activates CAMK2D group (CAMK2B, CAMK2D, CAMK2G, CAMK2A).
CAMK2D group activates SLC6A3.
DRD1 activates GNAS/121161676 [GNAS].
GNAS/121161676 [GNAS] activates ADCY5.
ADCY5 activates 3',5'-Cyclic AMP.
3',5'-Cyclic AMP activates PRKACB/PRKACA/121169193 [PKA].
PRKACB/PRKACA/121169193 [PKA] activates GRIA1 group, GRIN1 group and CACNA1C/CACNA1D/121167446 [CACNA1C] by phosphorylation.
PPP1R1B inhibits PPP1CA/PPP1CC/PPP1CB.
PPP1CA/PPP1CC/PPP1CB inhibits CREB1 group by dephosphorylation.
CALML3 group activates PPP3CA group (PPP3CA, PPP3CC, PPP3CB, PPP3R2, PPP3R1).
HDAC1/HDAC2 represses expression of FOS.

[Genes]
TH (121150202): tyrosine 3-monooxygenase [K00501; EC 1.14.16.2]
DDC (121145784): (RefSeq) aromatic-L-amino-acid decarboxylase [K01593; EC 4.1.1.28, 4.1.1.105]
CALML3 (121147970): (RefSeq) calmodulin-like protein 3 [K02183]
CALML5 (121147978): (RefSeq) calmodulin-like protein 5 [K02183]
CALML4 (121149239): (RefSeq) LOW QUALITY PROTEIN: calmodulin-like protein 4 [K02183]
CALM1 (121152907): (RefSeq) calmodulin-1 isoform X1 [K02183]
CALM3 (121154814): (RefSeq) calmodulin-3 [K02183]
CALM2 (121164870): (RefSeq) calmodulin-2 [K02183]
PRKCA (121162506): (RefSeq) protein kinase C alpha type isoform X1 [K02677; EC 2.7.11.13]
DRD1 (121154073): dopamine receptor D1 [K04144]
PRKACB (121161067): (RefSeq) cAMP-dependent protein kinase catalytic subunit beta isoform X1 [K04345; EC 2.7.11.11]
PRKACA (121163359): (RefSeq) cAMP-dependent protein kinase catalytic subunit alpha isoform X1 [K04345; EC 2.7.11.11]
121169193: cAMP-dependent protein kinase catalytic subunit alpha-like [K04345; EC 2.7.11.11]
PPP3CA (121147031): serine/threonine-protein phosphatase 2B catalytic subunit [K04348; EC 3.1.3.16]
PPP3CC (121150397): serine/threonine-protein phosphatase 2B catalytic subunit [K04348; EC 3.1.3.16]
PPP3CB (121153410): serine/threonine-protein phosphatase 2B catalytic subunit [K04348; EC 3.1.3.16]
ATF4 (121160460): cyclic AMP-dependent transcription factor ATF-4 [K04374]
FOS (121152957): (RefSeq) proto-oncogene c-Fos isoform X1 [K04379]
JUN (121155248): transcription factor AP-1 [K04448]
ATF2 (121150679): cyclic AMP-dependent transcription factor ATF-2 [K04450]
121168141: cyclic AMP-dependent transcription factor ATF-2 [K04450]
CAMK2B (121145899): calcium/calmodulin-dependent protein kinase (CaM kinase) II [K04515; EC 2.7.11.17]
CAMK2D (121147449): calcium/calmodulin-dependent protein kinase (CaM kinase) II [K04515; EC 2.7.11.17]
CAMK2G (121153418): calcium/calmodulin-dependent protein kinase (CaM kinase) II [K04515; EC 2.7.11.17]
CAMK2A (121154125): calcium/calmodulin-dependent protein kinase (CaM kinase) II [K04515; EC 2.7.11.17]
STX1A (121151935): (RefSeq) syntaxin-1A isoform X1 [K04560]
121167987: syntaxin-1A isoform X1 [K04560]
GNAS (121161675): (RefSeq) guanine nucleotide-binding protein G(s) subunit alpha isoforms XLas isoform X1 [K04632]
121161676: neuroendocrine secretory protein 55-like [K04632]
CACNA1C (121151018): voltage-dependent calcium channel L type alpha-1C [K04850]
121167446: voltage-dependent calcium channel L type alpha-1C [K04850]
CACNA1D (121165781): voltage-dependent calcium channel L type alpha-1D [K04851]
SLC6A3 (121154368): solute carrier family 6 (neurotransmitter transporter, dopamine) member 3 [K05036]
GRIA1 (121165249): glutamate receptor 1 [K05197]
GRIA2 (121150422): glutamate receptor 2 [K05198]
GRIA3 (121169330): glutamate receptor 3 [K05199]
GRIA4 (121154274): glutamate receptor 4 [K05200]
GRIN1 (121172467): glutamate receptor ionotropic, NMDA 1 [K05208]
GRIN2A (121151677): glutamate receptor ionotropic, NMDA 2A [K05209]
GRIN2C (121162448): glutamate receptor ionotropic, NMDA 2C [K05211]
GRIN2D (121155110): glutamate receptor ionotropic, NMDA 2D [K05212]
GRIN3A (121144907): glutamate receptor ionotropic, NMDA 3A [K05213]
GRIN3B (121162987): glutamate receptor ionotropic, NMDA 3B [K05214]
CAMK4 (121151689): calcium/calmodulin-dependent protein kinase IV [K05869; EC 2.7.11.17]
CREB1 (121159431): cyclic AMP-responsive element-binding protein 1 [K05870]
HDAC1 (121152200): histone deacetylase 1/2 [K06067; EC 3.5.1.98]
HDAC2 (121156347): histone deacetylase 1/2 [K06067; EC 3.5.1.98]
PPP3R2 (121144908): serine/threonine-protein phosphatase 2B regulatory subunit [K06268]
PPP3R1 (121164911): serine/threonine-protein phosphatase 2B regulatory subunit [K06268]
PPP1CA (121150085): (RefSeq) serine/threonine-protein phosphatase PP1-alpha catalytic subunit isoform X1 [K06269; EC 3.1.3.16]
PPP1CC (121160876): (RefSeq) serine/threonine-protein phosphatase PP1-gamma catalytic subunit [K06269; EC 3.1.3.16]
PPP1CB (121164777): (RefSeq) serine/threonine-protein phosphatase PP1-beta catalytic subunit isoform X1 [K06269; EC 3.1.3.16]
ADCY5 (121171163): adenylate cyclase 5 [K08045; EC 4.6.1.1]
SLC18A1 (121150448): MFS transporter, DHA1 family, solute carrier family 18 (vesicular amine transporter), member A1/2 [K08155]
SLC18A2 (121164122): MFS transporter, DHA1 family, solute carrier family 18 (vesicular amine transporter), member A1/2 [K08155]
CREB5 (121145888): cyclic AMP-responsive element-binding protein 5 [K09047]
CREB3 (121144611): cyclic AMP-responsive element-binding protein 3 [K09048]
CREB3L1 (121156555): cyclic AMP-responsive element-binding protein 3 [K09048]
CREB3L3 (121163237): cyclic AMP-responsive element-binding protein 3 [K09048]
121166463: cyclic AMP-responsive element-binding protein 3 [K09048]
CREB3L4 (121168640): cyclic AMP-responsive element-binding protein 3 [K09048]
CREB3L2 (121171000): cyclic AMP-responsive element-binding protein 3 [K09048]
ATF6B (121161791): cyclic AMP-dependent transcription factor ATF-6 beta [K09049]
PPP1R1B (121170027): protein phosphatase 1 regulatory subunit 1B [K15494]
PDYN (121157142): proenkephalin B (prodynorphin) [K15840]
ARC (121161888): activity-regulated cytoskeleton-associated protein [K15867]
PRKCB (121151603): classical protein kinase C beta type [K19662; EC 2.7.11.13]
PRKCG (121154931): classical protein kinase C gamma type [K19663; EC 2.7.11.13]
